DNA damage response > nonhomologous end-joining (NHEJ) repair > protein ADP-ribosyltransferase (PARP3)
Glycine max, MapMan bin assignment (PLAZA 5.0)

Identifier: 14.4.4
Parent bin: DNA damage response > nonhomologous end-joining (NHEJ) repair

Genes assigned to this bin (2):
- LOC100788978 (protein ADP-ribosyltransferase PARP3)
- PARP3 (seed maturation protein PM38)
